A KEGG organism pathway
Organism: Pasteurella aerogenes (Prokaryotes > Bacteria > other Gammaproteobacteria > unclassified Pasteurellaceae)
The steps and any description are KEGG's general ones. This genome's genes are matched to them by orthology.

[Reaction sequence 1]
(1) L-Glutamate => N-Acetyl-L-glutamate. Acetyl-CoA + L-Glutamate <=> CoA + N-Acetyl-L-glutamate (R00259, EC 2.3.1.1). Catalysed by amino-acid N-acetyltransferase: argA (NCTC13378_01192).
(2) N-Acetyl-L-glutamate => N-Acetyl-L-glutamate 5-phosphate. ATP + N-Acetyl-L-glutamate <=> ADP + N-Acetyl-L-glutamate 5-phosphate (R02649, EC 2.7.2.8). Catalysed by acetylglutamate kinase: argB (NCTC13378_01670).
(3) N-Acetyl-L-glutamate 5-phosphate => N-Acetyl-L-glutamate 5-semialdehyde. N-Acetyl-L-glutamate 5-semialdehyde + Orthophosphate + NADP+ <=> N-Acetyl-L-glutamate 5-phosphate + NADPH + H+ (R03443, EC 1.2.1.38). Catalysed by N-acetyl-gamma-glutamyl-phosphate reductase: argC (NCTC13378_01671).
(4) N-Acetyl-L-glutamate 5-semialdehyde => N-Acetylornithine. N-Acetylornithine + 2-Oxoglutarate <=> N-Acetyl-L-glutamate 5-semialdehyde + L-Glutamate (R02283, EC 2.6.1.11). Catalysed by acetylornithine/N-succinyldiaminopimelate aminotransferase: argD (NCTC13378_00441).
(5) N-Acetylornithine => L-Ornithine. N-Acetylornithine + H2O <=> Acetate + L-Ornithine (R00669, EC 3.5.1.16). Catalysed by acetylornithine deacetylase: argE (NCTC13378_01672).

[Reaction sequence 2]
(1) Carbamoyl phosphate + L-Ornithine => L-Citrulline. Carbamoyl phosphate + L-Ornithine <=> Orthophosphate + L-Citrulline (R01398, EC 2.1.3.3). Catalysed by ornithine carbamoyltransferase: argF (NCTC13378_00250).
(2) L-Citrulline + L-Aspartate => N-(L-Arginino)succinate. ATP + L-Citrulline + L-Aspartate <=> AMP + Diphosphate + N-(L-Arginino)succinate (R01954, EC 6.3.4.5). Catalysed by argininosuccinate synthase: argG (NCTC13378_01083).
(3) N-(L-Arginino)succinate => L-Arginine + Fumarate. N-(L-Arginino)succinate <=> Fumarate + L-Arginine (R01086, EC 4.3.2.1). Catalysed by argininosuccinate lyase: argH (NCTC13378_01669).

[Reaction sequence 3 (genes listed for only part of it)]
(1) Ammonia => L-Glutamine. ATP + L-Glutamate + Ammonia <=> ADP + Orthophosphate + L-Glutamine (R00253, EC 6.3.1.2). Catalysed by glutamine synthetase: glnA (NCTC13378_01585).
(2) L-Glutamine => Carbamoyl phosphate. 2 ATP + L-Glutamine + HCO3- + H2O <=> 2 ADP + Orthophosphate + L-Glutamate + Carbamoyl phosphate (R00575, EC 6.3.5.5). Catalysed by carbamoyl-phosphate synthase large subunit: carB (NCTC13378_00246); carbamoyl-phosphate synthase small subunit: carA (NCTC13378_00245).
(3) Carbamoyl phosphate => L-Citrulline. Reaction R01398 (argF), as in step 1 of reaction sequence 2.
(4) L-Citrulline => N-(L-Arginino)succinate. Reaction R01954 (argG), as in step 2 of reaction sequence 2.
(5) N-(L-Arginino)succinate => L-Arginine. Reaction R01086 (argH), as in step 3 of reaction sequence 2.
(6) L-Arginine => CO2 + Ammonia. Reaction R13308. No gene is listed for this step.

[Further reactions]
N-Acetyl-L-citrulline => L-Citrulline. N-Acetyl-L-citrulline + H2O <=> Acetate + L-Citrulline (R09107, EC 3.5.1.16). Catalysed by acetylornithine deacetylase: argE.
L-Glutamate <=> Ammonia. L-Glutamate + NADP+ + H2O <=> 2-Oxoglutarate + Ammonia + NADPH + H+ (R00248, EC 1.4.1.4). Catalysed by glutamate dehydrogenase (NADP+): gdhA (NCTC13378_01851).
L-Glutamine => Ammonia. L-Glutamine + H2O <=> L-Glutamate + Ammonia (R00256, EC 6.3.5.5). Catalysed by carbamoyl-phosphate synthase large subunit: carB; carbamoyl-phosphate synthase small subunit: carA.
Urea => Ammonia + HCO3-. Urea + 2 H2O <=> HCO3- + 2 Ammonia (R13420, EC 3.5.1.5). Catalysed by urease subunit alpha: ureC (NCTC13378_00540); urease subunit beta: ureB (NCTC13378_00539); urease subunit gamma: ureA (NCTC13378_00538).
2-Oxoglutarate => L-Glutamate. L-Alanine + 2-Oxoglutarate <=> Pyruvate + L-Glutamate (R00258, EC 2.6.1.2). Catalysed by alanine-synthesizing transaminase: NCTC13378_01523.
2-Oxoglutarate => L-Glutamate. L-Aspartate + 2-Oxoglutarate <=> Oxaloacetate + L-Glutamate (R00355, EC 2.6.1.1). Catalysed by aspartate aminotransferase: aspC_1 (NCTC13378_00990).

The pathway described above: Arginine biosynthesis - Pasteurella aerogenes
KEGG pathway paet00220
Class: Metabolism > Amino acid metabolism

[Modules complete in this genome]
Ornithine biosynthesis, glutamate => ornithine (M00028)
Arginine biosynthesis, ornithine => arginine (M00844)
